Organism: Vibrio cholerae O1 biovar El Tor str. N16961. Proteins placed by automatic annotation (unreviewed entries).

Member: UDP-N-acetylmuramate L-alanyl-gamma-D-glutamyl-meso-2,6-diaminoheptanedioate ligase (EC 6.3.2.45). Genes: mpl (VC_2542, Q9KP37)
  UDP-N-acetyl-alpha-D-muramate + L-alanyl-gamma-D-glutamyl-meso-2,6-diaminopimelate + ATP = UDP-N-acetyl-alpha-D-muramoyl-L-alanyl-gamma-D-glutamyl-meso-2,6-diaminopimelate + ADP + phosphate + H(+) [RHEA:29563]

Pathway: peptidoglycan recycling (cell wall biogenesis) in Vibrio cholerae O1 biovar El Tor str. N16961.
